L-arginine degradation VIII (arginine oxidase pathway) in Paragemmobacter aquarius
Subsystem of Gemmobacter-aquarius (paromita98/RECONSTRUCTION-OF-GENOME-SCALE-METABOLIC-MODEL), a genome-scale metabolic model of Paragemmobacter aquarius. It holds 3 reactions and 9 genes.

- H+ + 2-Oxo-5-guanidinopentanoate => CO2 + 4-Guanidinobutanal in the cytosol. 2-oxo-5-Guanidinopentanoate carboxy-lyase (EC 4.1.1.75), no gene assigned. KEGG R03178; MetaNetX MNXR102132.
- H2O + NAD + 4-Guanidinobutanal <=> 2 H+ + NADH + 4-Guanidinobutanoate in the cytosol. 4-Guanidinobutanal:NAD+ 1-oxidoreductase (EC 1.2.1.54), encoded by NZ_CP028918_1_1433937_1432510 or NZ_CP028918_1_2453757_2452324 or NZ_CP028918_1_3376323_3377738 or NZ_CP028918_1_542245_540866 or NZ_CP028918_1_722600_724018. KEGG R03177; MetaNetX MNXR100083.
- H2O + 4-Guanidinobutanoate => Urea + GABA in the cytosol. 4-Guanidinobutanoate amidinohydrolase (EC 3.5.3.7), encoded by NZ_CP028918_1_1283696_1284637 or NZ_CP028918_1_1879553_1878666 or NZ_CP028918_1_3547342_3548277 or NZ_CP028919_1_275637_276551. KEGG R01990; MetaNetX MNXR100467.